UMP biosynthesis via de novo pathway in Phocaeicola salanitronis DSM 18170

Class: Pyrimidine metabolism. Proteins placed by automatic annotation (unreviewed entries).

Sub-pathway: (S)-dihydroorotate from bicarbonate
Step 1 of 3: carbamoyl-phosphate synthase (glutamine-hydrolyzing) (EC 6.3.5.5); glutaminase (EC 3.5.1.2). Genes: carA (Bacsa_3558, F0R897)
  hydrogencarbonate + L-glutamine + 2 ATP + H2O = carbamoyl phosphate + L-glutamate + 2 ADP + phosphate + 2 H(+) [RHEA:18633]
  L-glutamine + H2O = L-glutamate + NH4(+) [RHEA:15889]
Step 2 of 3: aspartate carbamoyltransferase (EC 2.1.3.2). Genes: pyrB (Bacsa_0666, F0R105)
  carbamoyl phosphate + L-aspartate = N-carbamoyl-L-aspartate + phosphate + H(+) [RHEA:20013]

Sub-pathway: orotate from (S)-dihydroorotate (NAD(+) route)
Step 1 of 1: dihydroorotate dehydrogenase (NAD(+)) (EC 1.3.1.14). Genes: pyrD (Bacsa_0641, F0R0K1)
  (S)-dihydroorotate + NAD(+) = orotate + NADH + H(+) [RHEA:13513]
  (S)-dihydroorotate + A = orotate + AH2 [RHEA:18073]

Sub-pathway: UMP from orotate
Step 1 of 2: orotate phosphoribosyltransferase (EC 2.4.2.10). Genes: pyrE (Bacsa_2080, F0R3K3)
  orotidine 5'-phosphate + diphosphate = orotate + 5-phospho-alpha-D-ribose 1-diphosphate [RHEA:10380]
Step 2 of 2: orotidine-5'-phosphate decarboxylase (EC 4.1.1.23). Genes: pyrF (Bacsa_3388, F0R607)
  orotidine 5'-phosphate + H(+) = UMP + CO2 [RHEA:11596]

Not placed at a step:
Other members. Genes: pyrK (Bacsa_0642, F0R0K2), Bacsa_0937 (F0R3B9)
